Organism: Paenibacillus lentus. Proteins placed by automatic annotation (unreviewed entries).

Sub-pathway: CoA from (R)-pantothenate
Step 1 of 5: pantothenate kinase (EC 2.7.1.33). Genes: coaX (EIM92_04350, A0A3Q8S3X1)
  (R)-pantothenate + ATP = (R)-4'-phosphopantothenate + ADP + H(+) [RHEA:16373]
Step 3 of 5: phosphopantothenoylcysteine decarboxylase (EC 4.1.1.36); phosphopantothenate--cysteine ligase (CTP) (EC 6.3.2.5). Genes: coaBC (EIM92_13180, A0A3Q8S7F0)
  N-[(R)-4-phosphopantothenoyl]-L-cysteine + H(+) = (R)-4'-phosphopantetheine + CO2 [RHEA:16793]
  (R)-4'-phosphopantothenate + L-cysteine + CTP = N-[(R)-4-phosphopantothenoyl]-L-cysteine + CMP + diphosphate + H(+) [RHEA:19397]
Step 4 of 5: pantetheine-phosphate adenylyltransferase (EC 2.7.7.3). Genes: coaD (EIM92_18085, A0A3Q8S5S7)
  (R)-4'-phosphopantetheine + ATP + H(+) = 3'-dephospho-CoA + diphosphate [RHEA:19801]
Step 5 of 5: dephospho-CoA kinase (EC 2.7.1.24). Genes: coaE (EIM92_19490, A0A3S8RYT0)
  3'-dephospho-CoA + ATP = ADP + CoA + H(+) [RHEA:18245]

Pathway: coenzyme A biosynthesis (cofactor biosynthesis) in Paenibacillus lentus.
